Pectin degradation in Chryseobacterium hagamense

Class: Glycan metabolism. Proteins placed by automatic annotation (unreviewed entries).

Sub-pathway: 2-dehydro-3-deoxy-D-gluconate from pectin
Step 1 of 5: pectinesterase (EC 3.1.1.11). Genes: CHA01nite_37450 (A0A511YS40), CHA01nite_39110 (A0A511YSJ6)
  [(1->4)-alpha-D-galacturonosyl methyl ester](n) + n H2O = [(1->4)-alpha-D-galacturonosyl](n) + n methanol + n H(+) [RHEA:22380]
Step 4 of 5: 5-dehydro-4-deoxy-D-glucuronate isomerase (EC 5.3.1.17). Genes: kduI_1 (CHA01nite_29780, A0A511YPZ1), kduI_2 (CHA01nite_39140, A0A511YSJ4)
  5-dehydro-4-deoxy-D-glucuronate = 3-deoxy-D-glycero-2,5-hexodiulosonate [RHEA:23896]
